A KEGG organism pathway
Organism: Bacteriovorax sp. As-1
Derived from the reference map by orthology, which does not show that the pathway is active here.
Only part of this genome's gene assignments is listed here.

Reactions:
* Propanoyl-CoA <=> Propionyladenylate. Propionyladenylate + CoA <=> AMP + Propanoyl-CoA (R00926, EC 6.2.1.1). Catalysed by acetyl-CoA synthetase: acs (ACN20O_16090).
* Propionyladenylate <=> Propanoate. ATP + Propanoate <=> Diphosphate + Propionyladenylate (R01354, EC 6.2.1.1). Catalysed by acetyl-CoA synthetase: acs.
* Enzyme N6-(dihydrolipoyl)lysine => Enzyme N6-(lipoyl)lysine. Enzyme N6-(dihydrolipoyl)lysine + NAD+ <=> Enzyme N6-(lipoyl)lysine + NADH + H+ (R07618, EC 1.8.1.4). Catalysed by dihydrolipoyl dehydrogenase: lpdA (ACN20O_01610), lpdA (ACN20O_02900).
* Succinate <=> Succinyl-CoA. ATP + Succinate + CoA <=> ADP + Orthophosphate + Succinyl-CoA (R00405, EC 6.2.1.5). Catalysed by succinyl-CoA synthetase alpha subunit: sucD (ACN20O_15880).

Name of this pathway: Propanoate metabolism - Bacteriovorax sp. As-1
KEGG pathway bavx00640
Class: Metabolism > Carbohydrate metabolism
